Pathway: Glycerolipid metabolism - Larus michahellis (yellow-legged gull)
KEGG pathway lmic00561
Organism: Larus michahellis (yellow-legged gull) (Eukaryotes > Animals > Birds > other Neoaves)
Genes are placed on KEGG's reference pathway by orthology. The organism may not use every step.
Only part of this genome's gene assignments is listed here.
Class: Metabolism > Lipid metabolism

Triacylglycerol biosynthesis (module M00089, complete in this genome)
Step 1: sn-Glycerol 3-phosphate => 1-Acyl-sn-glycerol 3-phosphate. sn-Glycerol 3-phosphate + Acyl-CoA <=> 1-Acyl-sn-glycerol 3-phosphate + CoA (R00851, EC 2.3.1.15). Catalysed by glycerol-3-phosphate O-acyltransferase 1/2: 141733371, GPAM (141744667).
Step 2: 1-Acyl-sn-glycerol 3-phosphate => Phosphatidate. Phosphatidate + CoA <=> 1-Acyl-sn-glycerol 3-phosphate + Acyl-CoA (R02241, EC 2.3.1.51). Catalysed by lysophosphatidate acyltransferase: 141732929; lysocardiolipin and lysophospholipid acyltransferase: LCLAT1 (141740363); lysophospholipid acyltransferase 1/2: MBOAT1 (141739133), MBOAT2 (141741319); lysophosphatidic acid acyltransferase / lysophosphatidylinositol acyltransferase: AGPAT4 (141740866), AGPAT3 (141749506); lysophosphatidiate acyltransferase: AGPAT5 (141741280).
Step 3: Phosphatidate => 1,2-Diacyl-sn-glycerol. Phosphatidate + H2O <=> 1,2-Diacyl-sn-glycerol + Orthophosphate (R02239, EC 3.1.3.4). Catalysed by phospholipid phosphatase: PLPP2 (141734334), PLPP1 (141735821), PLPP3 (141747124); phosphatidate phosphatase LPIN: LPIN2 (141739454), LPIN1 (141741341), LPIN3 (141750362); diacylglycerol diphosphate phosphatase / phosphatidate phosphatase: PLPP5 (141733406), PLPP4 (141745054).
Step 4: 1,2-Diacyl-sn-glycerol => Triacylglycerol. Triacylglycerol + CoA <=> 1,2-Diacyl-sn-glycerol + Acyl-CoA (R02251, EC 2.3.1.20). Catalysed by diacylglycerol O-acyltransferase 2: DGAT2 (141737520), 141748770.

Acylglycerol degradation (module M00098, complete in this genome)
Step 1: Triacylglycerol => 1,2-Diacyl-sn-glycerol. Triacylglycerol + H2O <=> 1,2-Diacyl-sn-glycerol + Fatty acid (R02250, EC 3.1.1.3). Catalysed by bile salt-stimulated lipase: 141751832; pancreatic triacylglycerol lipase: 141745125; patatin-like phospholipase domain-containing protein 2: PNPLA2 (141742692), 141744608; hepatic triacylglycerol lipase: LIPC (141748165); endothelial lipase: LIPG (141736552).
Step 2: 1,2-Diacyl-sn-glycerol => 1-Acylglycerol. 1,2-Diacyl-sn-glycerol + H2O <=> 1-Acylglycerol + Fatty acid (R02687, EC 3.1.1.3). Catalysed by bile salt-stimulated lipase: 141751832; pancreatic triacylglycerol lipase: 141745125; patatin-like phospholipase domain-containing protein 2: PNPLA2, 141744608; hepatic triacylglycerol lipase: LIPC; endothelial lipase: LIPG.
Step 3: 1-Acylglycerol => Glycerol. 1-Acylglycerol + H2O <=> Glycerol + Fatty acid (R01351, EC 3.1.1.23). Catalysed by acylglycerol lipase: MGLL (141749215).

Further reactions
  Glycerol => sn-Glycerol 3-phosphate. ATP + Glycerol <=> ADP + sn-Glycerol 3-phosphate (R00847, EC 2.7.1.30). Catalysed by glycerol kinase: GK (141749937).
  1-Acylglycerol => 1-Acyl-sn-glycerol 3-phosphate. ATP + 1-Acylglycerol <=> ADP + 1-Acyl-sn-glycerol 3-phosphate (R02757, EC 2.7.1.94). Catalysed by acylglycerol kinase: AGK (141741708).
  1-Acylglycerol => 1,2-Diacyl-sn-glycerol. Acyl-CoA + 1-Acylglycerol <=> CoA + 1,2-Diacyl-sn-glycerol (R03755, EC 2.3.1.22). Catalysed by 2-acylglycerol O-acyltransferase 2: MOGAT2 (141737989); 2-acylglycerol O-acyltransferase 1: MOGAT1 (141745465).
  1,2-Diacyl-sn-glycerol => Phosphatidate. ATP + 1,2-Diacyl-sn-glycerol <=> ADP + Phosphatidate (R02240, EC 2.7.1.107). Catalysed by diacylglycerol kinase (ATP): DGKH (141733834), DGKA (141734050), DGKQ (141736003), DGKB (141738804), DGKI (141741730), DGKZ (141742375), 141744719, DGKD (141745435), 141748918, DGKE (141751151).
  Digalactosyl-diacylglycerol => 1,2-Diacyl-3-beta-D-galactosyl-sn-glycerol. Digalactosyl-diacylglycerol + H2O <=> 1,2-Diacyl-3-beta-D-galactosyl-sn-glycerol + D-Galactose (R04470, EC 3.2.1.22). Catalysed by alpha-galactosidase: GLA (141748437).
  Triacylglycerol => Fatty acid + 1,2-Diacyl-sn-glycerol. Glycerol + Fatty acid <=> Triacylglycerol (R01350, EC 3.1.1.34). Catalysed by lipoprotein lipase: LPL (141735932).
  1-Acylglycerol => 1,2-Diacyl-sn-glycerol. 2,3-Dehydroacyl-CoA + 1-Acylglycerol <=> CoA + 1,2-Diacyl-sn-glycerol (R03756, EC 2.3.1.22). Catalysed by 2-acylglycerol O-acyltransferase 2: MOGAT2; 2-acylglycerol O-acyltransferase 1: MOGAT1.
  Glycerone => Glycerone phosphate. ATP + Glycerone <=> ADP + Glycerone phosphate (R01011, EC 2.7.1.29). Catalysed by triose/dihydroxyacetone kinase / FAD-AMP lyase (cyclizing): TKFC (141742938).
  Glycerol <=> D-Glyceraldehyde. Glycerol + NAD+ <=> D-Glyceraldehyde + NADH + H+ (R01036, EC 1.1.1.21). Catalysed by aldehyde reductase: 141742543.
  D-Glyceraldehyde <=> D-Glycerate. D-Glyceraldehyde + NAD+ + H2O <=> D-Glycerate + NADH + H+ (R01752, EC 1.2.1.3). Catalysed by aldehyde dehydrogenase family 9 member A1: ALDH9A1 (141747053); aldehyde dehydrogenase family 7 member A1: ALDH7A1 (141736025).
  D-Glycerate => 2-Phospho-D-glycerate. D-Glycerate + ATP <=> 2-Phospho-D-glycerate + ADP (R08572, EC 2.7.1.165). Catalysed by glycerate 2-kinase: GLYCTK (141749443).
  Glycerol <=> D-Glyceraldehyde. Glycerol + NADP+ <=> D-Glyceraldehyde + NADPH + H+ (R01041, EC 1.1.1.2, 1.1.1.21). Catalysed by alcohol dehydrogenase (NADP+): AKR1A1 (141747525); aldehyde reductase: 141742543.

Modules complete in this genome
  Acylglycerol degradation (M00098)
  Triacylglycerol biosynthesis (M00089)
